7,8-dihydroneopterin triphosphate biosynthesis in Qipengyuania aquimaris

Class: Cofactor biosynthesis. Proteins placed by automatic annotation (unreviewed entries).

Sub-pathway: 7,8-dihydroneopterin triphosphate from GTP
Step 1 of 1: GTP cyclohydrolase I (EC 3.5.4.16). Genes: folE (GRI34_06040, A0A6I4TN73)
  GTP + H2O = 7,8-dihydroneopterin 3'-triphosphate + formate + H(+) [RHEA:17473]
